A KEGG organism pathway
Organism: Ignicoccus pacificus (Prokaryotes > Archaea > Thermoproteota > Ignicoccus)
The steps and any description are KEGG's general ones. This genome's genes are matched to them by orthology.

## Reaction sequence 1 (genes listed for only part of it)
Step 1: L-Arginine => Agmatine. Reaction R00566. No gene is listed for this step.
Step 2: Agmatine => Putrescine. Reaction R01157. No gene is listed for this step.
Step 3: New starting compound: S-Adenosyl-L-methionine => S-Adenosylmethioninamine. S-Adenosyl-L-methionine + H+ <=> S-Adenosylmethioninamine + CO2 (R00178, EC 4.1.1.50). Catalysed by S-adenosylmethionine decarboxylase: IPA_01460, IPA_09410.
Step 4: S-Adenosylmethioninamine + Putrescine => Spermidine. S-Adenosylmethioninamine + Putrescine <=> 5'-Methylthioadenosine + Spermidine (R01920, EC 2.5.1.16). Catalysed by spermidine synthase: IPA_03145.

## Further reactions
- N-Methylhydantoin <=> N-Carbamoylsarcosine. ATP + N-Methylhydantoin + 2 H2O <=> ADP + Orthophosphate + N-Carbamoylsarcosine (R03187, EC 3.5.2.14). Catalysed by N-methylhydantoinase A: IPA_07940; N-methylhydantoinase B: IPA_09800.

Name of this pathway: Arginine and proline metabolism - Ignicoccus pacificus
KEGG pathway ipc00330
Class: Metabolism > Amino acid metabolism
